Organism: Marinomonas profundimaris. Proteins placed by automatic annotation (unreviewed entries).

Sub-pathway: IMP from inosine
Step 1 of 1: inosine kinase (EC 2.7.1.73). Genes: gsk (D104_15985, W1RND0)
  inosine + ATP = IMP + ADP + H(+) [RHEA:21140]
  guanosine + ATP = GMP + ADP + H(+) [RHEA:27710]

Pathway: IMP biosynthesis via salvage pathway (purine metabolism) in Marinomonas profundimaris.
